Chorismate biosynthesis in Phocicoccus pinnipedialis

Class: Metabolic intermediate biosynthesis. Proteins placed by automatic annotation (unreviewed entries).

Sub-pathway: chorismate from D-erythrose 4-phosphate and phosphoenolpyruvate
Step 3 of 7: 3-dehydroquinate dehydratase (EC 4.2.1.10). Genes: aroD (JEOPIN946_00698, A0A6V7R928)
  3-dehydroquinate = 3-dehydroshikimate + H2O [RHEA:21096]
Step 5 of 7: shikimate kinase (EC 2.7.1.71). Genes: aroK (JEOPIN946_01132, A0A6V7RDS2)
  shikimate + ATP = 3-phosphoshikimate + ADP + H(+) [RHEA:13121]
Step 6 of 7: 3-phosphoshikimate 1-carboxyvinyltransferase (EC 2.5.1.19). Genes: aroA (JEOPIN946_01070, A0A6V7RDI8)
  3-phosphoshikimate + phosphoenolpyruvate = 5-O-(1-carboxyvinyl)-3-phosphoshikimate + phosphate [RHEA:21256]
Step 7 of 7: chorismate synthase (EC 4.2.3.5). Genes: aroC (JEOPIN946_01072, A0A6V7RDB1)
  5-O-(1-carboxyvinyl)-3-phosphoshikimate = chorismate + phosphate [RHEA:21020]
